# Streptomyces iranensis DSM 41954

Carbohydrate-active enzymes of this genome, by CAZy family (locus or protein name [GenBank protein]).
Taxonomy ID: 576784
Lineage: cellular organisms; Bacteria; Bacillati; Actinomycetota; Actinomycetes; Kitasatosporales; Streptomycetaceae; Streptomyces; Streptomyces violaceusniger group
Glycoside Hydrolases (GH) in 188 proteins; GlycosylTransferases (GT) in 76 proteins; Polysaccharide Lyases (PL) in 16 proteins; Carbohydrate Esterases (CE) in 19 proteins; Auxiliary Activitys (AA) in 6 proteins; Carbohydrate-Binding Modules (CBM) in 51 proteins

GH1 (2): RY074_06390 [XHM53965.1]; RY074_30715 [XHM58329.1]
GH2 (7): RY074_44795 [XHM60872.1]; RY074_46060 [XHM61108.1]; RY074_11255 (fragment) [XHM54848.1]; RY074_07395 [XHM61841.1]; RY074_02315 [XHM53195.1]; RY074_09380 [XHM54517.1]; RY074_06355 [XHM53958.1]
GH2+CBM42 (1): RY074_08805 [XHM61859.1]
GH2+CBM51 (1): RY074_07590 (fragment) [XHM54187.1]
GH3 (8): RY074_32710 [XHM58687.1]; RY074_06305 [XHM53948.1]; RY074_33350 [XHM58793.1]; RY074_09035 [XHM54454.1]; RY074_17195 [XHM55935.1]; RY074_45265 [XHM60960.1]; RY074_00895 [XHM52945.1]; RY074_30995 [XHM58377.1]
GH3+CBM6 (1): RY074_14755 [XHM55490.1]
GH4 (4): RY074_31595 [XHM58484.1]; RY074_07295 [XHM54132.1]; RY074_33170 [XHM58759.1]; RY074_08825 [XHM54414.1]
GH5 (5): RY074_30755 [XHM58335.1]; RY074_26565 [XHM57596.1]; RY074_04065 [XHM53520.1]; RY074_09040 [XHM54455.1]; RY074_09030 [XHM54453.1]
GH5+CBM2 (1): RY074_43920 [XHM60708.1]
GH6 (6): RY074_30205 [XHM58240.1]; RY074_13030 [XHM55170.1]; RY074_26555 [XHM57594.1]; RY074_30750 [XHM58334.1]; RY074_38050 [XHM59636.1]; RY074_15390 [XHM55602.1]
GH8 (1): RY074_26490 [XHM57581.1]
GH9 (2): RY074_07175 [XHM54110.1]; RY074_44120 [XHM62303.1]
GH10+CBM2 (1): RY074_09075 [XHM54462.1]
GH10+GH62 (1): RY074_47765 [XHM62345.1]
GH11 (1): RY074_24160 [XHM57159.1]
GH12 (1): RY074_14730 [XHM55485.1]
GH13 (7): RY074_16070 [XHM55728.1]; RY074_35180 [XHM59119.1]; RY074_13330 (TreY) [XHM55227.1]; RY074_44135 [XHM60747.1]; RY074_47665 [XHM61389.1]; RY074_16075 (TreS) [XHM55729.1]; RY074_35220 [XHM59127.1]
GH15 (3): RY074_37020 [XHM59463.1]; RY074_37365 [XHM59520.1]; RY074_45815 [XHM61063.1]
GH16 (2): RY074_09435 [XHM54526.1]; RY074_02555 [XHM53238.1]
GH16+CBM13 (1): RY074_40945 [XHM60166.1]
GH18 (6): RY074_18770 [XHM56204.1]; RY074_39880 [XHM59962.1]; RY074_09550 [XHM54543.1]; RY074_30705 [XHM58327.1]; RY074_18980 [XHM56241.1]; RY074_16145 [XHM55741.1]
GH19 (2): RY074_44690 [XHM60853.1]; RY074_10940 [XHM54790.1]
GH20 (3): RY074_29790 [XHM58165.1]; RY074_28280 [XHM57900.1]; RY074_30845 [XHM58352.1]
GH23 (2): RY074_23075 [XHM56981.1]; RY074_33775 [XHM58868.1]
GH25 (3): RY074_15910 [XHM55699.1]; RY074_05750 [XHM53846.1]; RY074_16900 [XHM55881.1]
GH27 (1): RY074_13700 [XHM55294.1]
GH27+CBM35 (1): RY074_03715 [XHM53455.1]
GH27+CBM51 (1): RY074_42410 [XHM60434.1]
GH28 (2): RY074_40745 [XHM60130.1]; RY074_45365 [XHM60976.1]
GH29 (3): RY074_12960 [XHM55157.1]; RY074_41025 [XHM60181.1]; RY074_31650 [XHM58493.1]
GH29+CBM32+CBM35+CBM35 (1): RY074_40750 [XHM60131.1]
GH30 (2): RY074_20885 [XHM56584.1]; RY074_33240 [XHM58773.1]
GH31 (2): RY074_43010 [XHM60543.1]; RY074_29660 (YicI) [XHM58141.1]
GH33 (3): RY074_34985 [XHM59087.1]; RY074_12105 [XHM55001.1]; RY074_07745 [XHM54216.1]
GH35 (1): RY074_37715 [XHM59578.1]
GH36 (4): RY074_11000 [XHM54800.1]; RY074_47220 [XHM61317.1]; RY074_03725 [XHM53457.1]; RY074_13720 [XHM55298.1]
GH38 (4): RY074_13080 [XHM55178.1]; RY074_39460 [XHM59882.1]; RY074_39490 [XHM59888.1]; RY074_41760 [XHM60320.1]
GH39 (1): RY074_37780 [XHM59589.1]
GH42 (2): RY074_14735 [XHM55486.1]; RY074_00765 [XHM52919.1]
GH43 (4): RY074_08815 [XHM54412.1]; RY074_44805 [XHM60874.1]; RY074_41875 [XHM60340.1]; RY074_02325 [XHM53197.1]
GH43+CBM13 (1): RY074_04090 [XHM53525.1]
GH43+CBM91 (1): RY074_44270 [XHM62306.1]
GH43+GH43 (2): RY074_04095 [XHM53526.1]; RY074_04100 [XHM53527.1]
GH46 (1): RY074_10925 [XHM54787.1]
GH51 (3): RY074_03610 [XHM53434.1]; RY074_03650 [XHM53442.1]; RY074_33255 [XHM58776.1]
GH54+CBM42 (1): RY074_43970 [XHM60718.1]
GH55 (2): RY074_40935 [XHM60165.1]; RY074_06430 [XHM53973.1]
GH64 (3): RY074_37355 [XHM59518.1]; RY074_40875 [XHM60154.1]; RY074_44935 [XHM60897.1]
GH65 (3): RY074_07380 [XHM54147.1]; RY074_04010 [XHM53509.1]; RY074_11750 [XHM54939.1]
GH65+CBM32 (1): RY074_30955 [XHM58372.1]
GH67 (1): RY074_02320 [XHM53196.1]
GH74 (1): RY074_10770 [XHM61888.1]
GH75 (1): RY074_06455 [XHM53978.1]
GH76 (2): RY074_08810 [XHM54411.1]; RY074_44940 [XHM60898.1]
GH77 (1): RY074_31645 (MalQ) [XHM58492.1]
GH78 (1): RY074_47065 (fragment) [XHM62338.1]
GH84 (1): RY074_45375 [XHM60978.1]
GH84+CBM32 (1): RY074_31635 [XHM62159.1]
GH87 (1): RY074_39445 [XHM59879.1]
GH87+CBM32 (1): RY074_44130 [XHM60746.1]
GH88 (1): RY074_40930 [XHM60164.1]
GH89+CBM108 (1): RY074_35235 [XHM59130.1]
GH92 (3): RY074_13620 [XHM55278.1]; RY074_45745 [XHM61049.1]; RY074_07075 [XHM54094.1]
GH93 (2): RY074_46195 [XHM61133.1]; RY074_33885 [XHM58888.1]
GH93+CBM66 (1): RY074_02280 [XHM53188.1]
GH95 (5): RY074_03710 [XHM53454.1]; RY074_41775 [XHM60322.1]; RY074_12590 [XHM55090.1]; RY074_06935 [XHM54066.1]; RY074_48500 [XHM61538.1]
GH97 (3): RY074_12585 [XHM55089.1]; RY074_03990 [XHM53505.1]; RY074_47075 [XHM61291.1]
GH99 (1): RY074_41735 [XHM60315.1]
GH101 (1): RY074_41700 [XHM60309.1]
GH105 (1): RY074_07040 [XHM54087.1]
GH106 (1): RY074_40560 [XHM60094.1]
GH114 (1): RY074_36110 [XHM59294.1]
GH127 (1): RY074_04115 [XHM53530.1]
GH128 (1): RY074_44700 [XHM60855.1]
GH141 (1): RY074_32820 [XHM58704.1]
GH146 (1): RY074_04085 [XHM53524.1]
GH154 (2): RY074_39485 [XHM59887.1]; RY074_07645 [XHM54198.1]
GH158+CBM32 (1): RY074_06420 [XHM53971.1]
GH178 (1): RY074_34025 [XHM58913.1]
GH184 (1): RY074_17740 [XHM56031.1]
GH195 (1): RY074_39425 [XHM59876.1]
GHnc (6): RY074_17545 [XHM55994.1]; RY074_44695 [XHM60854.1]; RY074_19735 [XHM56382.1]; RY074_36340 [XHM59338.1]; RY074_18885 [XHM56226.1]; RY074_37205 [XHM59498.1]
GHnc+CBM50 (4): RY074_28910 [XHM58011.1]; RY074_05525 [XHM53803.1]; RY074_28905 [XHM58010.1]; RY074_05315 [XHM53763.1]
GT1 (10): RY074_39035 [XHM59805.1]; RY074_07165 [XHM54108.1]; RY074_15555 [XHM55633.1]; RY074_30630 [XHM58315.1]; RY074_43845 [XHM60693.1]; RY074_31000 [XHM58378.1]; RY074_06755 (fragment) [XHM54032.1]; RY074_26920 [XHM57663.1]; RY074_45190 [XHM60945.1]; RY074_02110 [XHM53155.1]
GT2 (20): RY074_28505 [XHM57940.1]; RY074_38980 [XHM62260.1]; RY074_25775 [XHM57452.1]; RY074_27125 [XHM57697.1]; RY074_29195 [XHM58061.1]; RY074_29415 [XHM58099.1]; RY074_39845 [XHM59955.1]; RY074_29425 [XHM58101.1]; RY074_30215 [XHM58242.1]; RY074_09520 [XHM61870.1]; RY074_26540 [XHM57591.1]; RY074_38055 [XHM59637.1]; RY074_13420 [XHM55244.1]; RY074_37800 [XHM59590.1]; RY074_43640 [XHM60656.1]; RY074_29420 [XHM58100.1]; RY074_29455 [XHM62127.1]; RY074_05765 [XHM53849.1]; RY074_42595 [XHM62287.1]; RY074_39005 [XHM59799.1]
GT4 (20): RY074_39015 (fragment) [XHM59801.1]; RY074_35620 [XHM59204.1]; RY074_37450 [XHM59534.1]; RY074_06995 [XHM54078.1]; RY074_39810 [XHM62267.1]; RY074_38130 [XHM59650.1]; RY074_38060 [XHM59638.1]; RY074_27010 (MshA) [XHM57678.1]; RY074_38930 [XHM59789.1]; RY074_34015 [XHM58911.1]; RY074_37350 [XHM62229.1]; RY074_17560 [XHM55997.1]; RY074_34220 (fragment) [XHM58944.1]; RY074_21530 [XHM56707.1]; RY074_42820 [XHM60509.1]; RY074_39010 [XHM59800.1]; RY074_10235 [XHM54671.1]; RY074_42815 [XHM60508.1]; RY074_39770 [XHM59942.1]; RY074_39000 [XHM59798.1]
GT20 (1): RY074_27505 [XHM57768.1]
GT28 (2): RY074_35900 (MurG) [XHM59255.1]; RY074_46265 [XHM61147.1]
GT35 (1): RY074_16045 (GlgP) [XHM55724.1]
GT39 (1): RY074_19755 [XHM56386.1]
GT51 (6): RY074_26245 [XHM57538.1]; RY074_18835 [XHM56216.1]; RY074_25010 [XHM57314.1]; RY074_30110 [XHM58223.1]; RY074_06510 [XHM53989.1]; RY074_13455 [XHM55248.1]
GT81 (1): RY074_27510 [XHM62085.1]
GT87 (3): RY074_33925 (fragment) [XHM58895.1]; RY074_20975 [XHM56602.1]; RY074_46495 [XHM61190.1]
GT119 (3): RY074_31910 (RodA) [XHM58541.1]; RY074_35895 (FtsW) [XHM59254.1]; RY074_24770 [XHM57268.1]
GTnc (5): RY074_37795 [XHM62244.1]; RY074_29255 [XHM58073.1]; RY074_34185 [XHM58937.1]; RY074_34875 [XHM59069.1]; RY074_11130 [XHM54824.1]
PL1 (2): RY074_44275 [XHM60772.1]; RY074_33265 [XHM62178.1]
PL3 (1): RY074_16055 [XHM55725.1]
PL7 (2): RY074_33175 [XHM58760.1]; RY074_41305 [XHM60233.1]
PL8 (1): RY074_44865 [XHM60885.1]
PL9 (1): RY074_36810 [XHM59425.1]
PL11 (1): RY074_16050 [XHM61956.1]
PL12 (1): RY074_39795 [XHM59947.1]
PL20 (1): RY074_41415 [XHM60253.1]
PL31 (1): RY074_36385 (fragment) [XHM59347.1]
PL33 (1): RY074_39500 [XHM59889.1]
PL38 (1): RY074_09830 [XHM54595.1]
PL42 (1): RY074_09305 [XHM54505.1]
PLnc (2): RY074_27020 [XHM57679.1]; RY074_12420 (fragment) [XHM55058.1]
CE1 (1): RY074_45135 [XHM60936.1]
CE3 (3): RY074_39430 [XHM59877.1]; RY074_39420 [XHM59875.1]; RY074_45130 [XHM60935.1]
CE4 (5): RY074_46280 [XHM61149.1]; RY074_36805 [XHM62219.1]; RY074_09080 [XHM54463.1]; RY074_21365 (fragment) [XHM56676.1]; RY074_29810 [XHM62131.1]
CE4+GT2 (2): RY074_28350 [XHM62104.1]; RY074_18775 [XHM61987.1]
CE7 (1): RY074_04145 [XHM53536.1]
CE8 (1): RY074_05230 [XHM53746.1]
CE9 (1): RY074_27480 (NagA) [XHM57764.1]
CE14 (4): RY074_15850 (McA) [XHM55687.1]; RY074_17800 (MshB) [XHM56040.1]; RY074_19155 (McA) [XHM56275.1]; RY074_32830 [XHM58705.1]
CEnc+GT2 (1): RY074_16230 [XHM55756.1]
AA10 (5): RY074_37620 [XHM59560.1]; RY074_41925 [XHM60350.1]; RY074_16795 [XHM55862.1]; RY074_45900 [XHM61079.1]; RY074_30280 [XHM58252.1]
AA10+CBM2 (1): RY074_13335 [XHM55228.1]
CBM2 (1): RY074_24315 [XHM57188.1]
CBM2+GH48 (1): RY074_30760 [XHM58336.1]
CBM6 (2): RY074_41755 [XHM60319.1]; RY074_12000 [XHM54981.1]
CBM13+GH18 (1): RY074_40950 [XHM60167.1]
CBM13+GH55 (1): RY074_33765 [XHM58866.1]
CBM16+GH18 (1): RY074_18975 [XHM56240.1]
CBM32+CBM32 (1): RY074_40160 [XHM60016.1]
CBM32+CBM32+GH16 (1): RY074_06385 [XHM53964.1]
CBM32+CBM32+GH87 (1): RY074_40290 [XHM60040.1]
CBM32+CBM6 (1): RY074_46420 [XHM61176.1]
CBM32+GH92+CBMnc (1): RY074_13610 [XHM55276.1]
CBM35 (1): RY074_27470 [XHM57762.1]
CBM48+GH13 (5): RY074_13305 (GlgX) [XHM55222.1]; RY074_13345 (TreZ) [XHM55230.1]; RY074_16085 (GlgB) [XHM55731.1]; RY074_35225 (PulA) [XHM59128.1]; RY074_15945 (GlgX) [XHM55706.1]
CBM50 (2): RY074_05080 [XHM53716.1]; RY074_07245 [XHM54123.1]
CBM67+GH78 (1): RY074_09335 [XHM54510.1]
CBMnc (4): RY074_45145 [XHM60938.1]; RY074_45385 [XHM60980.1]; RY074_44235 [XHM60765.1]; RY074_18270 [XHM56121.1]